Pathway: Mismatch repair - Methanosarcina acetivorans
KEGG pathway mac03430
Organism: Methanosarcina acetivorans (Prokaryotes > Archaea > Methanobacteriota > Methanosarcina)
Projected from a reference pathway through KEGG orthologs, so not all of it need apply to this organism.
Class: Genetic Information Processing > Replication and repair

DNA mismatch repair (MMR) is a highly conserved biological pathway that plays a key role in maintaining genomic stability. MMR corrects DNA mismatches generated during DNA replication, thereby preventing mutations from becoming permanent in dividing cells. MMR also suppresses homologous recombination and was recently shown to play a role in DNA damage signaling. Defects in MMR are associated with genome-wide instability, predisposition to certain types of cancer including HNPCC, resistance to certain chemotherapeutic agents, and abnormalities in meiosis and sterility in mammalian systems. The Escherichia coli MMR pathway has been extensively studied and is well characterized. In E. coli, the mismatch-activated MutS-MutL-ATP complex licenses MutH to incise the nearest unmethylated GATC sequence. UvrD and an exonuclease generate a gap. This gap is filled by pol III and DNA ligase. The GATC sites are then methylated by Dam. Several human MMR proteins have been identified based on their homology to E. coli MMR proteins. These include human homologs of MutS and MutL. Although E. coli MutS and MutL proteins are homodimers, human MutS and MutL homologs are heterodimers. The role of hemimethylated dGATC sites as a signal for strand discrimination is not conserved from E. coli to human. Human MMR is presumed to be nick-directed in vivo, and is thought to discriminate daughter and template strands using a strand-specific nick.

## Genes
* mutS (MA_0523): DNA mismatch repair protein [K03555]
* MA_0080: conserved hypothetical protein [K07456]
* mutL (MA_0522): DNA mismatch repair protein [K03572]
* MA_1864: helicase [K03657; EC 5.6.2.4]
* uvrD (MA_2140): DNA helicase [K03657; EC 5.6.2.4]
* pcrA (MA_2358): ATP-dependent DNA helicase [K03657; EC 5.6.2.4]
* recJ (MA_0823): ss-DNA-specific exonuclease [K07462; EC 3.1.-.-]
* MA_2569: phosphoesterase [K07462; EC 3.1.-.-]
* MA_3432: conserved hypothetical protein [K07462; EC 3.1.-.-]
* pcnA (MA_0110): proliferating cell nuclear antigen [K04802]
* MA_4645: conserved hypothetical protein [K07466]
* lig (MA_2571): DNA ligase (ATP) [K10747; EC 6.5.1.1, 6.5.1.6, 6.5.1.7]
